Cofactor and Prosthetic Group Biosynthesis in Shewanella waksmanii ATCC BAA 643
Subsystem of EMBL GEMs Shewanella waksmanii ATCC BAA 643, a genome-scale metabolic model of Shewanella waksmanii ATCC BAA 643. It holds 156 reactions and 137 genes.
The model file names no subsystems; reactions are grouped by the subsystem or pathway that their identifiers have in BiGG, VMH, KEGG or MetaCyc, so a group may be only a fragment of its pathway.

1. 4-amino-4-deoxychorismate synthase (ADCS), EC 2.6.1.85
   Chorismate + L-Glutamine -> 4-amino-4-deoxychorismate + L-Glutamate  (cytosol)
   Genes: WP_028772145.1 and WP_028774556.1

2. 4-aminobenzoate synthase (ADCL), EC 4.1.3.38
   4-amino-4-deoxychorismate -> 4-Aminobenzoate + H+ + Pyruvate  (cytosol)
   Genes: WP_028774101.1 or WP_051484653.1

3. Dihydropteroate synthase (DHPS2), EC 2.5.1.15
   4-Aminobenzoate + 6-hydroxymethyl-dihydropterin pyrophosphate -> Dihydropteroate + Diphosphate  (cytosol)
   Genes: WP_051484701.1

4. Dihydrofolate synthase (DHFS), EC 6.3.2.17
   ATP + Dihydropteroate + L-Glutamate -> ADP + 7,8-Dihydrofolate + H+ + Phosphate  (cytosol)
   Genes: WP_028773050.1

5. Dihydrofolate reductase (DHFR), EC 1.5.1.3
   7,8-Dihydrofolate + H+ + NADPH <-> NADP+ + 5,6,7,8-Tetrahydrofolate  (cytosol)
   Genes: WP_028772811.1 or WP_028773172.1

6. 1-deoxy-D-xylulose 5-phosphate synthase (DXPS), EC 2.2.1.7
   Glyceraldehyde 3-phosphate + H+ + Pyruvate -> CO2 + 1-deoxy-D-xylulose 5-phosphate  (cytosol)
   Genes: WP_028771667.1 or WP_028774602.1

7. 1-deoxy-D-xylulose reductoisomerase (DXPRIi), EC 1.1.1.267
   1-deoxy-D-xylulose 5-phosphate + H+ + NADPH -> 2-C-methyl-D-erythritol 4-phosphate + NADP+  (cytosol)
   Genes: WP_028772251.1

8. 2-C-methyl-D-erythritol 4-phosphate cytidylyltransferase (MEPCT), EC 2.7.7.60
   2-C-methyl-D-erythritol 4-phosphate + CTP + H+ -> 4-(cytidine 5'-diphospho)-2-C-methyl-D-erythritol + Diphosphate  (cytosol)
   Genes: WP_028774067.1

9. 4-(cytidine 5'-diphospho)-2-C-methyl-D-erythritol kinase (CDPMEK), EC 2.7.1.148
   4-(cytidine 5'-diphospho)-2-C-methyl-D-erythritol + ATP -> 2-phospho-4-(cytidine 5'-diphospho)-2-C-methyl-D-erythritol + ADP + H+  (cytosol)
   Genes: WP_051484759.1

10. 2-C-methyl-D-erythritol 2,4-cyclodiphosphate synthase (MECDPS), EC 4.6.1.12
   2-phospho-4-(cytidine 5'-diphospho)-2-C-methyl-D-erythritol -> 2-C-methyl-D-erythritol 2,4-cyclodiphosphate + CMP  (cytosol)
   Genes: WP_028774066.1

11. 2C-methyl-D-erythritol 2,4 cyclodiphosphate dehydratase (MECDPDH2)
   2-C-methyl-D-erythritol 2,4-cyclodiphosphate + NADH -> 1-hydroxy-2-methyl-2-(E)-butenyl 4-diphosphate + H2O + NAD+  (cytosol)
   Genes: WP_028771641.1

12. 1-hydroxy-2-methyl-2-(E)-butenyl 4-diphosphate reductase (dmpp) (DMPPS), EC 1.17.1.2
   H+ + 1-hydroxy-2-methyl-2-(E)-butenyl 4-diphosphate + NADH -> Dimethylallyl diphosphate + H2O + NAD+  (cytosol)
   Genes: WP_028772201.1 or WP_037470713.1

13. Dimethylallyltranstransferase (DMATT), EC 2.5.1.1
   Dimethylallyl diphosphate + Isopentenyl diphosphate -> Geranyl diphosphate + Diphosphate  (cytosol)
   Genes: WP_028774601.1

14. Geranyltranstransferase (GRTT), EC 2.5.1.10
   Geranyl diphosphate + Isopentenyl diphosphate -> Farnesyl diphosphate + Diphosphate  (cytosol)
   Genes: WP_028774601.1

15. Heme O synthase (HEMEOS), EC 2.5.1.-
   Farnesyl diphosphate + H2O + Protoheme -> Heme O + Diphosphate  (cytosol)
   Genes: WP_028771896.1

16. Octaprenyl pyrophosphate synthase (OCTDPS), EC 2.5.1.90
   Farnesyl diphosphate + 5 Isopentenyl diphosphate -> All-trans-Octaprenyl diphosphate + 5 Diphosphate  (cytosol)
   Genes: WP_028772564.1

17. 1,4-dihydroxy-2-naphthoate octaprenyltransferase (DHNAOT4), EC 2.5.1.74
   1,4-Dihydroxy-2-naphthoate + H+ + All-trans-Octaprenyl diphosphate -> 2-Demethylmenaquinol 8 + CO2 + Diphosphate  (cytosol)
   Genes: WP_028772310.1

18. S-adenosylmethione:2-demthylmenaquinole methyltransferase (menaquinone 8) (AMMQLT8), EC 2.1.1.163
   2-Demethylmenaquinol 8 + S-Adenosyl-L-methionine -> S-Adenosyl-L-homocysteine + H+ + Menaquinol 8  (cytosol)
   Genes: WP_028771406.1 or WP_028772792.1

19. Hydroxybenzoate octaprenyltransferase (HBZOPT), EC 2.5.1.39
   4-Hydroxybenzoate + All-trans-Octaprenyl diphosphate -> 3-Octaprenyl-4-hydroxybenzoate + Diphosphate  (cytosol)
   Genes: WP_028773900.1

20. Octaprenyl-hydroxybenzoate decarboxylase (OPHBDC), EC 4.1.1.98
   3-Octaprenyl-4-hydroxybenzoate + H+ -> 2-Octaprenylphenol + CO2  (cytosol)
   Genes: WP_028773933.1

21. 2-Octaprenylphenol hydroxylase (OPHHX)
   2-Octaprenylphenol + 0.5 O2 -> 2-Octaprenyl-6-hydroxyphenol  (cytosol)
   Genes: WP_028772794.1

22. Undecaprenyl diphosphate synthase (UDCPDPS), EC 2.5.1, 2.5.1.31, 2.5.1.
   Farnesyl diphosphate + 8 Isopentenyl diphosphate -> 8 Diphosphate + Undecaprenyl diphosphate  (cytosol)
   Genes: WP_028772249.1

23. 1-hydroxy-2-methyl-2-(E)-butenyl 4-diphosphate reductase (ipdp) (IPDPS), EC 1.17.1.2
   H+ + 1-hydroxy-2-methyl-2-(E)-butenyl 4-diphosphate + NADH -> H2O + Isopentenyl diphosphate + NAD+  (cytosol)
   Genes: WP_028772201.1 or WP_037470713.1

24. 2C-methyl-D-erythritol 2,4 cyclodiphosphate dehydratase (MECDPDH5)
   2-C-methyl-D-erythritol 2,4-cyclodiphosphate + 2 Flavodoxin reduced + H+ -> 2 Flavodoxin semi oxidized + 1-hydroxy-2-methyl-2-(E)-butenyl 4-diphosphate + H2O  (cytosol)
   Genes: WP_028771641.1 and WP_028772165.1

25. Pyridoxine 5'-phosphate synthase (PDX5PS)
   1-deoxy-D-xylulose 5-phosphate + NAD+ + O-Phospho-4-hydroxy-L-threonine -> CO2 + H+ + 2 H2O + NADH + Pyridoxine 5'-phosphate + Phosphate  (cytosol)
   Genes: WP_028773119.1 and WP_028773178.1

26. Pyridoxine 5'-phosphate oxidase (PDX5POi), EC 1.4.3.5
   O2 + Pyridoxine 5'-phosphate -> Hydrogen peroxide + Pyridoxal 5'-phosphate  (cytosol)
   Genes: WP_028772975.1

27. D-alanine transaminase (ALATA_D2)
   D-Alanine + Pyridoxal 5'-phosphate -> Pyridoxamine 5'-phosphate + Pyruvate  (cytosol)
   Genes: WP_028772632.1 or WP_028774087.1 or (WP_028772632.1 and WP_028774087.1)

28. Hypothetical enyme (HYPOE), EC 3.1.3.74
   H2O + Pyridoxamine 5'-phosphate -> Phosphate + Pyridoxamine  (cytosol)
   Genes: WP_028773795.1

29. Pyridoxamine kinase (PYDAMK), EC 2.7.1.35
   ATP + Pyridoxamine -> ADP + H+ + Pyridoxamine 5'-phosphate  (cytosol)
   Genes: WP_028772361.1

30. Pyridoxamine 5'-phosphate oxidase (PYAM5PO), EC 1.4.3.5
   H2O + O2 + Pyridoxamine 5'-phosphate -> Hydrogen peroxide + Ammonium + Pyridoxal 5'-phosphate  (cytosol)
   Genes: WP_028772975.1

31. Alanine transaminase (ALATA_L2)
   L-Alanine + Pyridoxal 5'-phosphate -> Pyridoxamine 5'-phosphate + Pyruvate  (cytosol)
   Genes: WP_028772632.1 or WP_028774087.1 or (WP_028772632.1 and WP_028774087.1)

32. Pyridoxal 5-phosphate phosphatase (PYDXPP), EC 3.1.3.74
   H2O + Pyridoxal 5'-phosphate -> Phosphate + Pyridoxal  (cytosol)
   Genes: WP_028772361.1 or WP_028773795.1

33. Pyridoxal kinase (PYDXK), EC 2.7.1.35
   ATP + Pyridoxal -> ADP + H+ + Pyridoxal 5'-phosphate  (cytosol)
   Genes: WP_028772361.1

34. Pyridoxine 5-phosphate phosphatase (PDXPP), EC 3.1.3.74
   H2O + Pyridoxine 5'-phosphate -> Phosphate + Pyridoxine  (cytosol)
   Genes: WP_028772361.1 or WP_028773795.1

35. Pyridoxine kinase (PYDXNK), EC 2.7.1.35
   ATP + Pyridoxine -> ADP + H+ + Pyridoxine 5'-phosphate  (cytosol)
   Genes: WP_028772361.1

36. Thiazole phosphate synthesis (THZPSN)
   ATP + L-Cysteine + 1-deoxy-D-xylulose 5-phosphate + L-Tyrosine -> 4-Methyl-5-(2-phosphoethyl)-thiazole + L-Alanine + AMP + CO2 + H+ + H2O + Diphosphate + 4-Hydroxy-benzyl alcohol  (cytosol)
   Genes: WP_028774080.1

37. Thiamine-phosphate diphosphorylase (TMPPP), EC 2.5.1.3
   2-Methyl-4-amino-5-hydroxymethylpyrimidine diphosphate + 4-Methyl-5-(2-phosphoethyl)-thiazole + H+ -> Diphosphate + Thiamin monophosphate  (cytosol)
   Genes: WP_028772715.1

38. Thiamine-phosphate kinase (TMPK), EC 2.7.4.16
   ATP + Thiamin monophosphate -> ADP + Thiamine diphosphate  (cytosol)
   Genes: WP_028774080.1 or WP_028774597.1

39. 2-oxoglutarate decarboxylase (OXGDC2), EC 4.1.1.71
   2-Oxoglutarate + H+ + Thiamine diphosphate -> CO2 + Succinate semialdehyde-thiamin diphosphate anion  (cytosol)
   Genes: WP_028771862.1

40. 2-succinyl-6-hydroxy-2,4-cyclohexadiene 1-carboxylate synthase (SHCHCS2)
   Isochorismate + Succinate semialdehyde-thiamin diphosphate anion -> 2-Succinyl-6-hydroxy-2,4-cyclohexadiene-1-carboxylate + Pyruvate + Thiamine diphosphate  (cytosol)
   Genes: WP_028771862.1

41. O-succinylbenzoate-CoA synthase (SUCBZS), EC 4.2.1.113
   2-Succinyl-6-hydroxy-2,4-cyclohexadiene-1-carboxylate -> H2O + O-Succinylbenzoate  (cytosol)
   Genes: WP_028771864.1

42. O-succinylbenzoate-CoA ligase (SUCBZL), EC 6.2.1.26
   ATP + CoA + O-Succinylbenzoate -> AMP + Diphosphate + O-Succinylbenzoyl-CoA  (cytosol)
   Genes: WP_028771865.1

43. Naphthoate synthase (NPHS), EC 4.1.3.36
   O-Succinylbenzoyl-CoA -> CoA + 1,4-Dihydroxy-2-naphthoate  (cytosol)
   Genes: WP_028772207.1 or WP_028774173.1

44. Thiamin pyrophosphatase (TDP), EC 3.6.1.15
   H2O + Thiamine diphosphate -> H+ + Phosphate + Thiamin monophosphate  (cytosol)
   Genes: WP_028772370.1

45. Thiazole phosphate synthesis (THZPSN3)
   ATP + Dehydroglycine + 1-deoxy-D-xylulose 5-phosphate + H+ + IscS with bound sulfur + NADPH -> 4-Methyl-5-(2-phosphoethyl)-thiazole + AMP + CO2 + 2 H2O + IscS sulfur acceptor protein + NADP+ + Diphosphate  (cytosol)

46. ISC Cysteine desulfuration (ICYSDS)
   L-Cysteine + IscS sulfur acceptor protein -> L-Alanine + IscS with bound sulfur  (cytosol)
   Genes: WP_028772754.1 or WP_028773062.1

47. ISC [2Fe-2S] regeneration (I2FE2SR)
   [2Fe-1S] desulfurated iron-sulfur cluster + IscS with bound sulfur + IscU scaffold protein -> 4 H+ + IscS sulfur acceptor protein + IscU with bound [2Fe-2S] cluster  (cytosol)
   Genes: WP_028773061.1 and WP_028773062.1

48. ISC [2Fe-2S] Synthesis II (I2FE2SS2)
   FADH2 + 2 Fe2+ + 2 IscS with bound sulfur + IscU with bound [2Fe-2S] cluster -> FAD + 6 H+ + 2 IscS sulfur acceptor protein + IscU with two bound [2Fe-2S] clusters  (cytosol)
   Genes: WP_028773061.1 and WP_028773062.1 and WP_028774429.1

49. ISC [4Fe-4S] Reduction (I4FE4SR)
   FADH2 + 2 H+ + IscU with two bound [2Fe-2S] clusters -> FAD + IscU with bound [4Fe-4S] cluster  (cytosol)
   Genes: WP_028773061.1

50. ISC [4Fe-4S] Transfer (I4FE4ST)
   4 H+ + IscU with bound [4Fe-4S] cluster -> [4Fe-4S] iron-sulfur cluster + IscU scaffold protein  (cytosol)
   Genes: WP_028773060.1 and WP_028773061.1

51. Lipoate synthase (LIPOS)
   [4Fe-4S] iron-sulfur cluster + 2 S-Adenosyl-L-methionine + H+ + NAD+ + Octanoate (protein bound) -> [2Fe-2S] iron-sulfur cluster + 2 5'-Deoxyadenosine + 2 Fe2+ + Lipoate (protein bound) + 2 L-Methionine + NADH  (cytosol)
   Genes: WP_028775265.1

52. Biotin synthase (BTS5)
   [2Fe-2S] iron-sulfur cluster + S-Adenosyl-L-methionine + Dethiobiotin -> [2Fe-1S] desulfurated iron-sulfur cluster + Biotin + 5'-Deoxyadenosine + H+ + L-Methionine  (cytosol)
   Genes: WP_028772939.1

53. Biotin synthase (BTS3r), EC 2.8.1.6
   Dethiobiotin + 2 Sulfur <-> Biotin + Hydrogen sulfide  (cytosol)

54. 5'-deoxyadenosine nuclosidase (5DOAN)
   5'-Deoxyadenosine + H2O -> 5'-deoxyribose + Adenine  (cytosol)
   Genes: WP_028774058.1

55. Ferrochelatase (FCLT), EC 4.99.1.1
   Fe2+ + Protoporphyrin -> 2 H+ + Protoheme  (cytosol)
   Genes: WP_028773004.1

56. Sirohydrochlorin ferrochelatase (SHCHF), EC 4.99.1.4
   Fe2+ + Sirohydrochlorin -> 3 H+ + Siroheme  (cytosol)
   Genes: WP_028771601.1

57. ISC [2Fe-2S] Transfer (I2FE2ST)
   4 H+ + IscU with bound [2Fe-2S] cluster -> [2Fe-2S] iron-sulfur cluster + IscU scaffold protein  (cytosol)
   Genes: WP_028773060.1 and WP_028773061.1

58. MoaD sulfuration (nadh, assumed) (MOADSUx)
   IscS with bound sulfur + MoaD Protein with bound AMP + NADH -> AMP + IscS sulfur acceptor protein + MoaD Protein with thiocarboxylate + NAD+  (cytosol)
   Genes: WP_028772849.1 and WP_028773062.1

59. Molybdopterin synthase (MPTS)
   Cyclic pyranopterin monophosphate + Cu2+ + 2 MoaD Protein with thiocarboxylate -> 5 H+ + 2 MoaD Protein with carboxylate + Molybdopterin  (cytosol)
   Genes: WP_028772849.1 and WP_028772850.1

60. Molybdopterin synthase sulfurylase (MPTSS)
   ATP + H+ + MoaD Protein with carboxylate -> MoaD Protein with bound AMP + Diphosphate  (cytosol)
   Genes: WP_028773678.1 or WP_037470842.1

61. Molybdopterin adenylyltransferase (MPTAT), EC 2.7.7.75
   ATP + H+ + Molybdopterin -> Adenylated molybdopterin + Diphosphate  (cytosol)
   Genes: WP_028772847.1 or WP_028773750.1

62. Bis-molybdenum cofactor synthase (BMOCOS)
   Molybdenum cofactor + Adenylated molybdopterin -> AMP + Bis-molybdenum cofactor + Cu2+  (cytosol)
   Genes: WP_028772866.1

63. Bis-molybdopterin guanine dinucleotide synthase (single GDP) (BMOGDS1)
   Bis-molybdenum cofactor + GTP + H+ -> Bis-molybdopterin mono-guanine dinucleotide + Diphosphate  (cytosol)
   Genes: WP_028771975.1

64. Bis-molybdopterin guanine dinucleotide synthase (BMOGDS2)
   Bis-molybdopterin mono-guanine dinucleotide + GTP + H+ -> Bis-molybdopterin guanine dinucleotide + Diphosphate  (cytosol)
   Genes: WP_028771975.1

65. Molybdenum cofactor synthase (MOCOS)
   2 H+ + Molybdate + Adenylated molybdopterin -> AMP + Cu2+ + H2O + Molybdenum cofactor  (cytosol)
   Genes: WP_028772866.1

66. Gamma-glutamylcysteine synthetase (GLUCYS), EC 6.3.2.2
   ATP + L-Cysteine + L-Glutamate -> ADP + Gamma-L-Glutamyl-L-cysteine + H+ + Phosphate  (cytosol)

67. Glutathione synthetase (GTHS), EC 6.3.2.3
   ATP + Gamma-L-Glutamyl-L-cysteine + Glycine -> ADP + Reduced glutathione + H+ + Phosphate  (cytosol)
   Genes: WP_028772019.1

68. Formaldehyde glutathione ligase (spontaneous) (FALGTHLs), EC 4.4.1.22
   Formaldehyde + Reduced glutathione <-> Hydroxymethylglutathione  (cytosol)
   Genes: none (spontaneous)

69. Formaldehyde dehydrogenase (FALDH2), EC 1.1.1, 1.1.1.284
   Hydroxymethylglutathione + NAD+ <-> S-Formylglutathione + H+ + NADH  (cytosol)
   Genes: WP_028774656.1

70. S-Formylglutathione hydralase (SFGTHi), EC 3.1.2.12
   S-Formylglutathione + H2O -> Formate + Reduced glutathione + H+  (cytosol)
   Genes: WP_028774657.1

71. Glutathione oxidoreductase (GTHOr), EC 1.8.1.7
   Oxidized glutathione + H+ + NADPH <-> 2 Reduced glutathione + NADP+  (cytosol)
   Genes: WP_028771943.1

72. Glutamyl-tRNA synthetase (GLUTRS), EC 6.1.1.24
   ATP + L-Glutamate + TRNA (Glu) -> AMP + L-Glutamyl-tRNA(Glu) + Diphosphate  (cytosol)
   Genes: WP_028774841.1

73. Glutamyl-tRNA reductase (GLUTRR), EC 1.2.1.70
   L-Glutamyl-tRNA(Glu) + H+ + NADPH -> L-Glutamate 1-semialdehyde + NADP+ + TRNA (Glu)  (cytosol)
   Genes: WP_028775238.1

74. Glutamate-1-semialdehyde aminotransferase (G1SAT), EC 5.4.3.8
   L-Glutamate 1-semialdehyde <-> 5-Amino-4-oxopentanoate  (cytosol)
   Genes: WP_028774036.1

75. Porphobilinogen synthase (PPBNGS), EC 4.2.1.24
   2 5-Amino-4-oxopentanoate -> H+ + 2 H2O + Porphobilinogen  (cytosol)
   Genes: WP_028772801.1

76. Hydroxymethylbilane synthase (HMBS), EC 4.3.1.8
   H2O + 4 Porphobilinogen -> Hydroxymethylbilane + 4 Ammonium  (cytosol)
   Genes: WP_028774431.1

77. Uroporphyrinogen-III synthase (UPP3S), EC 4.2.1.75
   Hydroxymethylbilane -> H2O + Uroporphyrinogen III  (cytosol)
   Genes: WP_028774432.1

78. Uroporphyrinogen methyltransferase (UPP3MT), EC 2.1.1.107
   2 S-Adenosyl-L-methionine + Uroporphyrinogen III -> 2 S-Adenosyl-L-homocysteine + Dihydrosirohydrochlorin + H+  (cytosol)
   Genes: WP_028771601.1 or WP_028774433.1

79. Sirohydrochlorin dehydrogenase (NAD) (SHCHD2), EC 1.3.1.76
   Dihydrosirohydrochlorin + NAD+ -> H+ + NADH + Sirohydrochlorin  (cytosol)
   Genes: WP_028771601.1

80. Uroporphyrinogen decarboxylase (uroporphyrinogen III) (UPPDC1), EC 4.1.1.37
   4 H+ + Uroporphyrinogen III -> 4 CO2 + Coproporphyrinogen III  (cytosol)
   Genes: WP_028773334.1

81. Coproporphyrinogen oxidase (O2 required) (CPPPGO), EC 1.3.3.3
   Coproporphyrinogen III + 2 H+ + O2 -> 2 CO2 + 2 H2O + Protoporphyrinogen IX  (cytosol)
   Genes: WP_028772836.1 or WP_028773373.1

82. Protoporphyrinogen oxidase (aerobic) (PPPGO), EC 1.3.3.4
   1.5 O2 + Protoporphyrinogen IX -> 3 H2O + Protoporphyrin  (cytosol)
   Genes: WP_028773385.1 or WP_028775236.1

83. Protoporphyrinogen oxidase (anaerobic) (PPPGO3), EC 1.3.3.4
   3 Fumarate + Protoporphyrinogen IX -> Protoporphyrin + 3 Succinate  (cytosol)
   Genes: WP_028773385.1

84. Oxygen Independent coproporphyrinogen-III oxidase (CPPPGO2), EC 1.3.99.22
   2 S-Adenosyl-L-methionine + Coproporphyrinogen III -> 2 CO2 + 2 5'-Deoxyadenosine + 2 L-Methionine + Protoporphyrinogen IX  (cytosol)
   Genes: WP_028772610.1 or WP_084632461.1

85. O-Phospho-4-hydroxy-L-threonine:2-oxoglutarate aminotransferase (OHPBAT), EC 2.6.1.52
   L-Glutamate + 2-Oxo-3-hydroxy-4-phosphobutanoate <-> 2-Oxoglutarate + O-Phospho-4-hydroxy-L-threonine  (cytosol)
   Genes: WP_028772197.1

86. 2-succinyl-5-enolpyruvyl-6-hydroxy-3-cyclohexene-1-carboxylate synthase (SEPHCHCS), EC 2.2.1.9
   2-Oxoglutarate + H+ + Isochorismate -> 2-succinyl-5-enolpyruvyl-6-hydroxy-3-cyclohexene-1-carboxylate + CO2  (cytosol)
   Genes: WP_028771862.1

87. 2-succinyl-6-hydroxy-2,4-cyclohexadiene 1-carboxylate synthase (SHCHCS3), EC 4.2.99.20
   2-succinyl-5-enolpyruvyl-6-hydroxy-3-cyclohexene-1-carboxylate -> 2-Succinyl-6-hydroxy-2,4-cyclohexadiene-1-carboxylate + Pyruvate  (cytosol)
   Genes: WP_028771863.1

88. 4-Hydroxy-L-threonine synthase (4HTHRS), EC 4.2.3.1
   H2O + O-Phospho-4-hydroxy-L-threonine -> 4-Hydroxy-L-threonine + Phosphate  (cytosol)
   Genes: WP_028773154.1

89. 4-Hydroxy-L-threonine kinase (4HTHRK), EC 2.7.1
   4-Hydroxy-L-threonine + ATP -> ADP + H+ + O-Phospho-4-hydroxy-L-threonine  (cytosol)
   Genes: WP_028773153.1

90. S-adenosylmethione:2-demethylmenaquinone methyltransferase (AMMQT8_2)
   2-Demethylmenaquinone 8 + S-Adenosyl-L-methionine -> S-Adenosyl-L-homocysteine + H+ + Menaquinone 8  (cytosol)
   Genes: WP_028772789.1 or WP_028772792.1

91. L-aspartate oxidase (ASPO4)
   L-Aspartate + Menaquinone 8 -> H+ + Iminoaspartate + Menaquinol 8  (cytosol)
   Genes: WP_028773109.1

92. Quinolinate synthase (QULNS), EC 2.5.1.72
   Dihydroxyacetone phosphate + Iminoaspartate -> 2 H2O + Phosphate + Quinolinate  (cytosol)
   Genes: WP_028772176.1

93. Nicotinate-nucleotide diphosphorylase (carboxylating) (NNDPR), EC 2.4.2.19
   2 H+ + 5-Phospho-alpha-D-ribose 1-diphosphate + Quinolinate -> CO2 + Nicotinate D-ribonucleotide + Diphosphate  (cytosol)
   Genes: WP_028773322.1

94. 4-amino-2-methyl-5-phosphomethylpyrimidine synthetase (AMPMS)
   5-amino-1-(5-phospho-D-ribosyl)imidazole + H2O -> 4-Amino-2-methyl-5-phosphomethylpyrimidine + 2 Formate + 4 H+  (cytosol)
   Genes: WP_028772714.1

95. Phosphomethylpyrimidine kinase (PMPK), EC 2.7.4.7
   4-Amino-2-methyl-5-phosphomethylpyrimidine + ATP -> 2-Methyl-4-amino-5-hydroxymethylpyrimidine diphosphate + ADP  (cytosol)

96. 2-Methyl-4-amino-5-hydroxymethylpyrimidine diphosphatase (2MAHMP)
   2-Methyl-4-amino-5-hydroxymethylpyrimidine diphosphate + H2O -> 4-Amino-2-methyl-5-phosphomethylpyrimidine + H+ + Phosphate  (cytosol)
   Genes: WP_028772370.1

97. 4-amino-2-methyl-5-phosphomethylpyrimidine synthetase (AMPMS2)
   5-amino-1-(5-phospho-D-ribosyl)imidazole + H2O + NAD+ -> 4-Amino-2-methyl-5-phosphomethylpyrimidine + 2 Formate + 3 H+ + NADH  (cytosol)
   Genes: WP_028772714.1

98. Aspartate 1-decarboxylase (ASP1DC), EC 4.1.1.15
   L-Aspartate + H+ -> Beta-Alanine + CO2  (cytosol)
   Genes: WP_028772323.1

99. Pantothenate synthase (PANTS), EC 6.3.2.1
   Beta-Alanine + ATP + (R)-Pantoate -> AMP + H+ + (R)-Pantothenate + Diphosphate  (cytosol)
   Genes: WP_028772075.1

100. Pantothenate kinase (PNTK), EC 2.7.1.33
   ATP + (R)-Pantothenate -> D-4'-Phosphopantothenate + ADP + H+  (cytosol)
   Genes: WP_028774831.1

101. Phosphopantothenate-cysteine ligase (PPNCL2), EC 6.3.2.5
   D-4'-Phosphopantothenate + CTP + L-Cysteine -> N-((R)-4-Phosphopantothenoyl)-L-cysteine + CMP + H+ + Diphosphate  (cytosol)
   Genes: WP_028773489.1

102. Phosphopantothenoylcysteine decarboxylase (PPCDC), EC 4.1.1.36
   N-((R)-4-Phosphopantothenoyl)-L-cysteine + H+ -> CO2 + Pantetheine 4'-phosphate  (cytosol)
   Genes: WP_028773489.1

103. Pantetheine-phosphate adenylyltransferase (PTPATi), EC 2.7.7.3
   ATP + H+ + Pantetheine 4'-phosphate -> Dephospho-CoA + Diphosphate  (cytosol)
   Genes: WP_028771981.1

104. Dephospho-CoA kinase (DPCOAK), EC 2.7.1.24
   ATP + Dephospho-CoA -> ADP + CoA + H+  (cytosol)
   Genes: WP_028773316.1

105. L-aspartate oxidase (ASPO3)
   L-Aspartate + Ubiquinone-8 -> H+ + Iminoaspartate + Ubiquinol-8  (cytosol)
   Genes: WP_028773109.1

106. L-aspartate oxidase (ASPO5), EC 1.5.99
   L-Aspartate + Fumarate -> H+ + Iminoaspartate + Succinate  (cytosol)
   Genes: WP_028773109.1

107. L-aspartate oxidase (ASPO6), EC 1.4.3.16
   L-Aspartate + O2 -> H+ + Hydrogen peroxide + Iminoaspartate  (cytosol)
   Genes: WP_028773109.1

108. Biotin synthase (ala-L producing) (BTS2)
   L-Cysteine + Dethiobiotin -> L-Alanine + Biotin + 2 H+  (cytosol)
   Genes: WP_028772939.1

109. Biotin synthase (BTS4), EC 2.8.1.6
   S-Adenosyl-L-methionine + Dethiobiotin + Sulfur -> Biotin + 5'-Deoxyadenosine + H+ + L-Methionine  (cytosol)
   Genes: WP_028772939.1

110. Cobinamide adenyltransferase (CBIAT), EC 2.5.1.17
   ATP + Cobinamide + H+ <-> Adenosyl cobinamide + Inorganic triphosphate  (cytosol)
   Genes: WP_051484371.1

111. Cob(I)alamin adenosyltransferase (CBLAT), EC 2.5.1.17
   ATP + Cob(I)alamin + H+ <-> Adenosylcobalamin + Inorganic triphosphate  (cytosol)
   Genes: WP_051484371.1

112. Cobinamide adenyltransferase (CBIAT_DELETE)
   ATP + Cobinamide + H2O -> Adenosyl cobinamide + Phosphate + Diphosphate  (cytosol)
   Genes: WP_051484371.1

113. Cob(I)alamin adenosyltransferase (CBLAT_DELETE), EC 2.5.1.17
   ATP + Cob(I)alamin + H2O -> Adenosylcobalamin + Phosphate + Diphosphate  (cytosol)
   Genes: WP_051484371.1

114. Chorismate pyruvate lyase (CHRPL), EC 4.1.3.40
   Chorismate -> 4-Hydroxybenzoate + Pyruvate  (cytosol)
   Genes: WP_028772807.1

115. Cyclic pyranopterin monophosphate synthase (CPMPS), EC 4.1.99.18
   GTP + H2O -> Cyclic pyranopterin monophosphate + Diphosphate  (cytosol)
   Genes: WP_028772846.1 and WP_028772848.1

116. 3,4-Dihydroxy-2-butanone-4-phosphate synthase (DB4PS), EC 4.1.99.12
   D-Ribulose 5-phosphate -> 3,4-dihydroxy-2-butanone 4-phosphate + Formate + H+  (cytosol)
   Genes: WP_028772869.1 or WP_028774083.1

117. Riboflavin synthase (RBFSa), EC 2.5.1.78
   4-(1-D-Ribitylamino)-5-aminouracil + 3,4-dihydroxy-2-butanone 4-phosphate -> 6,7-Dimethyl-8-(1-D-ribityl)lumazine + 2 H2O + Phosphate  (cytosol)
   Genes: WP_028774082.1 or WP_028775119.1

118. Riboflavin synthase (RBFSb), EC 2.5.1.9
   2 6,7-Dimethyl-8-(1-D-ribityl)lumazine -> 4-(1-D-Ribitylamino)-5-aminouracil + Riboflavin  (cytosol)
   Genes: WP_028774082.1 or WP_028774084.1

119. Flavin reductase (FLVR), EC 1.5.1.41
   H+ + NADPH + Riboflavin -> NADP+ + Reduced riboflavin  (cytosol)
   Genes: WP_028773932.1 or (WP_028771607.1 and WP_028771608.1)

120. Flavin reductase (NAD) (FLVRx), EC 1.5.1.41
   H+ + NADH + Riboflavin -> NAD+ + Reduced riboflavin  (cytosol)
   Genes: WP_028773932.1

121. Riboflavin kinase (RBFK), EC 2.7.1.26
   ATP + Riboflavin -> ADP + FMN + H+  (cytosol)
   Genes: WP_028772572.1

122. FMN adenylyltransferase (FMNAT), EC 2.7.7.2
   ATP + FMN + H+ -> FAD + Diphosphate  (cytosol)
   Genes: WP_028772572.1

123. FMN reductase (FMNRx), EC 1.5.1.42
   FMN + H+ + NADH -> Reduced FMN + NAD+  (cytosol)
   Genes: WP_028771523.1 or WP_028773932.1

124. FMN reductase (FMNRx2), EC 1.5.1.39
   FMN + H+ + NADPH -> Reduced FMN + NADP+  (cytosol)
   Genes: WP_028773932.1 or (WP_028771607.1 and WP_028771608.1)

125. Erythrose 4-phosphate dehydrogenase (E4PD), EC 1.2.1.72
   D-Erythrose 4-phosphate + H2O + NAD+ <-> 4-Phospho-D-erythronate + 2 H+ + NADH  (cytosol)
   Genes: WP_028772511.1 or WP_028775031.1

126. Erythronate 4-phosphate (4per) dehydrogenase (PERD), EC 1.1.1.290
   4-Phospho-D-erythronate + NAD+ <-> H+ + NADH + 2-Oxo-3-hydroxy-4-phosphobutanoate  (cytosol)
   Genes: WP_028773054.1

127. FAD reductase (FADRx), EC 1.5.1.45
   FAD + H+ + NADH -> FADH2 + NAD+  (cytosol)
   Genes: WP_028773932.1

128. FAD reductase (FADRx2), EC 1.5.1.45
   FAD + H+ + NADPH -> FADH2 + NADP+  (cytosol)
   Genes: WP_028771607.1 and WP_028771608.1

129. Fe(III) reduction (FE3Ri)
   FADH2 + 2 Fe3+ -> FAD + 2 Fe2+ + 2 H+  (cytosol)
   Genes: WP_028773932.1

130. GDP diphosphokinase (GDPDPK), EC 2.7.6.5
   ATP + GDP -> AMP + H+ + Guanosine 3',5'-bis(diphosphate)  (cytosol)
   Genes: WP_028773471.1 or WP_028774072.1

131. Guanosine-3',5'-bis(diphosphate) 3'-diphosphatase (PPGPPDP), EC 3.1.7.2
   H2O + Guanosine 3',5'-bis(diphosphate) -> GDP + Diphosphate  (cytosol)
   Genes: WP_028773471.1

132. Glutathione hydralase (periplasmic) (GTHRDHpp), EC 3.4.19, 3.4.19.13
   Reduced glutathione + H2O -> Cys-Gly + L-Glutamate  (periplasm)
   Genes: WP_028772294.1 or WP_028774389.1

133. GTP cyclohydrolase I (GTPCI), EC 3.5.4.16
   GTP + H2O -> 2-Amino-4-hydroxy-6-(erythro-1,2,3-trihydroxypropyl)dihydropteridine triphosphate + Formate + H+  (cytosol)
   Genes: WP_028773485.1

134. Dihydroneopterin triphosphate pyrophosphatase (DNTPPA), EC 3.6.1.67
   2-Amino-4-hydroxy-6-(erythro-1,2,3-trihydroxypropyl)dihydropteridine triphosphate + H2O -> Dihydroneopterin monophosphate + H+ + Diphosphate  (cytosol)
   Genes: WP_028772181.1 or WP_028772233.1 or WP_028773099.1 or WP_028773313.1 or WP_028773357.1

135. Dihydroneopterin monophosphate dephosphorylase (DNMPPA), EC 3.6.1.-
   Dihydroneopterin monophosphate + H2O -> Dihydroneopterin + Phosphate  (cytosol)
   Genes: WP_028772181.1 or WP_028772233.1 or WP_028773099.1

136. Dihydroneopterin aldolase reversible (DHNPA2r), EC 4.1.2.25
   Dihydroneopterin <-> 6-hydroxymethyl dihydropterin + Glycolaldehyde  (cytosol)
   Genes: WP_028774291.1

137. 6-hydroxymethyl-dihydropterin pyrophosphokinase (HPPK2), EC 2.7.6.3
   6-hydroxymethyl dihydropterin + ATP -> 6-hydroxymethyl-dihydropterin pyrophosphate + AMP + H+  (cytosol)
   Genes: WP_028772077.1

138. GTP cyclohydrolase II (25drapp) (GTPCII2), EC 3.5.4.25
   GTP + 3 H2O -> 2,5-Diamino-6-(ribosylamino)-4-(3H)-pyrimidinone 5'-phosphate + Formate + 2 H+ + Diphosphate  (cytosol)
   Genes: WP_028773550.1

139. Diaminohydroxyphosphoribosylaminopryrimidine deaminase (25drapp) (DHPPDA2), EC 3.5.4.26
   2,5-Diamino-6-(ribosylamino)-4-(3H)-pyrimidinone 5'-phosphate + H+ + H2O -> 5-Amino-6-(5'-phosphoribosylamino)uracil + Ammonium  (cytosol)
   Genes: WP_051484652.1

140. 5-amino-6-(5-phosphoribosylamino)uracil reductase (APRAUR), EC 1.1.1.193
   5-Amino-6-(5'-phosphoribosylamino)uracil + H+ + NADPH -> 5-Amino-6-(5'-phosphoribitylamino)uracil + NADP+  (cytosol)
   Genes: WP_051484652.1

141. Pyrimidine phosphatase (PMDPHT), EC 3.1.3.-
   5-Amino-6-(5'-phosphoribitylamino)uracil + H2O -> 4-(1-D-Ribitylamino)-5-aminouracil + Phosphate  (cytosol)

142. GTP diphosphokinase (GTPDPK), EC 2.7.6.5
   ATP + GTP -> AMP + Guanosine 3'-diphosphate 5'-triphosphate + H+  (cytosol)
   Genes: WP_028774072.1

143. Guanosine 3'-diphosphate 5'-triphosphate 3'-diphosphatase (GDPTPDP), EC 3.1.7.2
   Guanosine 3'-diphosphate 5'-triphosphate + H2O -> GTP + Diphosphate  (cytosol)
   Genes: WP_028773471.1

144. Guanosine-5'-triphosphate,3'-diphosphate diphosphatase (GTPDPDP), EC 3.6.1.40
   Guanosine 3'-diphosphate 5'-triphosphate + H2O -> H+ + Phosphate + Guanosine 3',5'-bis(diphosphate)  (cytosol)
   Genes: WP_028774757.1

145. Hydroxymethylpyrimidine kinase (ATP) (HMPK1), EC 2.7.1.49
   4-Amino-5-hydroxymethyl-2-methylpyrimidine + ATP -> 4-Amino-2-methyl-5-phosphomethylpyrimidine + ADP + H+  (cytosol)
   Genes: WP_028772361.1 or WP_028774325.1

146. Isochorismate synthase (ICHORS), EC 5.4.4.2
   Chorismate <-> Isochorismate  (cytosol)
   Genes: WP_028771967.1

147. Lipoyl(octanoyl) transferase (LIPOCT)
   H+ + Octanoyl-ACP (n-C8:0ACP) -> Acyl carrier protein + Octanoate (protein bound)  (cytosol)
   Genes: WP_028775264.1

148. 3-methyl-2-oxobutanoate hydroxymethyltransferase (MOHMT), EC 2.1.2.11
   3-Methyl-2-oxobutanoate + H2O + 5,10-Methylenetetrahydrofolate -> 2-Dehydropantoate + 5,6,7,8-Tetrahydrofolate  (cytosol)
   Genes: WP_028772076.1

149. 2-dehydropantoate 2-reductase (DPR), EC 1.1.1.169
   2-Dehydropantoate + H+ + NADPH -> NADP+ + (R)-Pantoate  (cytosol)
   Genes: WP_028775221.1

150. NAD diphosphatase (NADDP), EC 3.6.1.9
   H2O + NAD+ -> AMP + 2 H+ + NMN  (cytosol)
   Genes: WP_028774328.1

151. Nicotinamide-nucleotide adenylyltransferase (NMNAT), EC 2.7.7.18
   ATP + H+ + NMN -> NAD+ + Diphosphate  (cytosol)
   Genes: WP_028775255.1

152. NAD kinase (NADK), EC 2.7.1.23
   ATP + NAD+ -> ADP + H+ + NADP+  (cytosol)
   Genes: WP_028774604.1

153. NAD synthase (nh3) (NADS1), EC 6.3.1.5
   ATP + Deamino-NAD+ + Ammonium -> AMP + H+ + NAD+ + Diphosphate  (cytosol)
   Genes: WP_028773836.1

154. Nmn hydrolysis (NMNR), EC 3.1.3.5
   H2O + NMN -> Phosphate + N Ribosylnicotinamide C11H15N2O5  (extracellular space)
   Genes: WP_028771607.1

155. Ribosylnicotinamide kinase (RNMK), EC 2.7.1.22
   ATP + N Ribosylnicotinamide C11H15N2O5 -> ADP + H+ + NMN  (cytosol)

156. Tyrosine lyase (TYRL), EC 4.1.99.19
   S-Adenosyl-L-methionine + NADPH + L-Tyrosine -> P-Cresol + 5'-Deoxyadenosine + Dehydroglycine + H+ + L-Methionine + NADP+  (cytosol)
   Genes: WP_084632497.1